Fatty acid beta-oxidation in Amycolatopsis pretoriensis

Class: Lipid metabolism. Proteins placed by automatic annotation (unreviewed entries).

Member: enoyl-CoA hydratase (EC 4.2.1.17). Genes: SAMN05421837_10146 (A0A1H5Q0K3)
  a (3S)-3-hydroxyacyl-CoA = a (2E)-enoyl-CoA + H2O [RHEA:16105]
  a 4-saturated-(3S)-3-hydroxyacyl-CoA = a (3E)-enoyl-CoA + H2O [RHEA:20724]
Member: 3-hydroxyacyl-CoA dehydrogenase (EC 1.1.1.35). Genes: SAMN05421837_103459 (A0A1H5QKV2), SAMN05421837_107555 (A0A1H5R8N9)
  a (3S)-3-hydroxyacyl-CoA + NAD(+) = a 3-oxoacyl-CoA + NADH + H(+) [RHEA:22432]
Other members. Genes: SAMN05421837_1011363 (A0A1H5Q954)
